Organism: Tarenaya hassleriana
Source: MapMan bin assignment (PLAZA 5.0)

Genes assigned to this bin (1):
- THA.LOC104818481

MapMan bin: Protein translocation > nucleus > nucleocytoplasmic transport > nuclear pore complex (NPC) > inner ring > scaffold nucleoporin (CPR5)
Identifier: 23.5.1.1.2.4
Parent bin: Protein translocation > nucleus > nucleocytoplasmic transport > nuclear pore complex (NPC) > inner ring
